A KEGG organism pathway
Organism: Charadrius vociferus (killdeer) (Eukaryotes > Animals > Birds > other Neoaves)
Derived from the reference map by orthology, which does not show that the pathway is active here.

Reaction sequence 1:
Step 1: Acyl-CoA + Acetyl-CoA => 3-Oxoacyl-CoA. Acyl-CoA + Acetyl-CoA <=> CoA + 3-Oxoacyl-CoA (R00391, EC 2.3.1.16). Catalysed by acetyl-CoA acyltransferase 2: ACAA2 (104282855); acetyl-CoA acyltransferase: HADHB (104291162).
Step 2: 3-Oxoacyl-CoA <=> (3S)-3-Hydroxyacyl-CoA. (3S)-3-Hydroxyacyl-CoA + NAD+ <=> 3-Oxoacyl-CoA + NADH + H+ (R01778, EC 1.1.1.211, 1.1.1.35). Catalysed by 3-hydroxyacyl-CoA dehydrogenase: HADH (104286876); enoyl-CoA hydratase / long-chain 3-hydroxyacyl-CoA dehydrogenase: HADHA (104291167).
Step 3: (3S)-3-Hydroxyacyl-CoA <=> trans-2,3-Dehydroacyl-CoA. (3S)-3-Hydroxyacyl-CoA <=> trans-2,3-Dehydroacyl-CoA + H2O (R02685, EC 4.2.1.17). Catalysed by enoyl-CoA hydratase: ECHS1 (104283523); enoyl-CoA hydratase / long-chain 3-hydroxyacyl-CoA dehydrogenase: HADHA.
Step 4: trans-2,3-Dehydroacyl-CoA => Acyl-CoA. Acyl-CoA + NADP+ <=> trans-2,3-Dehydroacyl-CoA + NADPH + H+ (R07162, EC 1.3.1.38). Catalysed by mitochondrial enoyl-[acyl-carrier protein] reductase / trans-2-enoyl-CoA reductase: MECR (104289399).
Step 5: From the substrate of step 1: Butanoyl-CoA + Acetyl-CoA => 3-Oxohexanoyl-CoA. Acetyl-CoA + Butanoyl-CoA <=> CoA + 3-Oxohexanoyl-CoA (R01177, EC 2.3.1.16). Catalysed by acetyl-CoA acyltransferase 2: ACAA2; acetyl-CoA acyltransferase: HADHB.
Step 6: 3-Oxohexanoyl-CoA <=> (S)-Hydroxyhexanoyl-CoA. (S)-Hydroxyhexanoyl-CoA + NAD+ <=> 3-Oxohexanoyl-CoA + NADH + H+ (R04748, EC 1.1.1.211, 1.1.1.35). Catalysed by 3-hydroxyacyl-CoA dehydrogenase: HADH; enoyl-CoA hydratase / long-chain 3-hydroxyacyl-CoA dehydrogenase: HADHA.
Step 7: (S)-Hydroxyhexanoyl-CoA <=> trans-Hex-2-enoyl-CoA. (S)-Hydroxyhexanoyl-CoA <=> trans-Hex-2-enoyl-CoA + H2O (R04749, EC 4.2.1.17). Catalysed by enoyl-CoA hydratase: ECHS1; enoyl-CoA hydratase / long-chain 3-hydroxyacyl-CoA dehydrogenase: HADHA.
Step 8: trans-Hex-2-enoyl-CoA => Hexanoyl-CoA. trans-Hex-2-enoyl-CoA + NADPH + H+ <=> Hexanoyl-CoA + NADP+ (R06985, EC 1.3.1.38). Catalysed by mitochondrial enoyl-[acyl-carrier protein] reductase / trans-2-enoyl-CoA reductase: MECR.
Step 9: Hexanoyl-CoA + Acetyl-CoA => 3-Oxooctanoyl-CoA. Hexanoyl-CoA + Acetyl-CoA <=> CoA + 3-Oxooctanoyl-CoA (R04747, EC 2.3.1.16). Catalysed by acetyl-CoA acyltransferase 2: ACAA2; acetyl-CoA acyltransferase: HADHB.
Step 10: 3-Oxooctanoyl-CoA <=> (S)-3-Hydroxyoctanoyl-CoA. (S)-3-Hydroxyoctanoyl-CoA + NAD+ <=> 3-Oxooctanoyl-CoA + NADH + H+ (R04745, EC 1.1.1.211, 1.1.1.35). Catalysed by 3-hydroxyacyl-CoA dehydrogenase: HADH; enoyl-CoA hydratase / long-chain 3-hydroxyacyl-CoA dehydrogenase: HADHA.
Step 11: (S)-3-Hydroxyoctanoyl-CoA <=> trans-Oct-2-enoyl-CoA. (S)-3-Hydroxyoctanoyl-CoA <=> trans-Oct-2-enoyl-CoA + H2O (R04746, EC 4.2.1.17). Catalysed by enoyl-CoA hydratase: ECHS1; enoyl-CoA hydratase / long-chain 3-hydroxyacyl-CoA dehydrogenase: HADHA.
Step 12: trans-Oct-2-enoyl-CoA => Octanoyl-CoA. Octanoyl-CoA + NADP+ <=> trans-Oct-2-enoyl-CoA + NADPH + H+ (R03776, EC 1.3.1.38). Catalysed by mitochondrial enoyl-[acyl-carrier protein] reductase / trans-2-enoyl-CoA reductase: MECR.
Step 13: Octanoyl-CoA + Acetyl-CoA => 3-Oxodecanoyl-CoA. Octanoyl-CoA + Acetyl-CoA <=> CoA + 3-Oxodecanoyl-CoA (R03778, EC 2.3.1.16). Catalysed by acetyl-CoA acyltransferase 2: ACAA2; acetyl-CoA acyltransferase: HADHB.
Step 14: 3-Oxodecanoyl-CoA <=> (S)-Hydroxydecanoyl-CoA. (S)-Hydroxydecanoyl-CoA + NAD+ <=> 3-Oxodecanoyl-CoA + NADH + H+ (R04743, EC 1.1.1.211, 1.1.1.35). Catalysed by 3-hydroxyacyl-CoA dehydrogenase: HADH; enoyl-CoA hydratase / long-chain 3-hydroxyacyl-CoA dehydrogenase: HADHA.
Step 15: (S)-Hydroxydecanoyl-CoA <=> trans-Dec-2-enoyl-CoA. (S)-Hydroxydecanoyl-CoA <=> trans-Dec-2-enoyl-CoA + H2O (R04744, EC 4.2.1.17). Catalysed by enoyl-CoA hydratase: ECHS1; enoyl-CoA hydratase / long-chain 3-hydroxyacyl-CoA dehydrogenase: HADHA.
Step 16: trans-Dec-2-enoyl-CoA => Decanoyl-CoA. Decanoyl-CoA + NADP+ <=> trans-Dec-2-enoyl-CoA + NADPH + H+ (R04753, EC 1.3.1.38). Catalysed by mitochondrial enoyl-[acyl-carrier protein] reductase / trans-2-enoyl-CoA reductase: MECR.
Step 17: Decanoyl-CoA + Acetyl-CoA => 3-Oxododecanoyl-CoA. Decanoyl-CoA + Acetyl-CoA <=> CoA + 3-Oxododecanoyl-CoA (R04742, EC 2.3.1.16). Catalysed by acetyl-CoA acyltransferase 2: ACAA2; acetyl-CoA acyltransferase: HADHB.
Step 18: 3-Oxododecanoyl-CoA <=> (S)-3-Hydroxydodecanoyl-CoA. (S)-3-Hydroxydodecanoyl-CoA + NAD+ <=> 3-Oxododecanoyl-CoA + NADH + H+ (R04741, EC 1.1.1.211, 1.1.1.35). Catalysed by 3-hydroxyacyl-CoA dehydrogenase: HADH; enoyl-CoA hydratase / long-chain 3-hydroxyacyl-CoA dehydrogenase: HADHA.
Step 19: (S)-3-Hydroxydodecanoyl-CoA <=> 2-trans-Dodecenoyl-CoA. (S)-3-Hydroxydodecanoyl-CoA <=> 2-trans-Dodecenoyl-CoA + H2O (R04170, EC 4.2.1.17). Catalysed by enoyl-CoA hydratase: ECHS1; enoyl-CoA hydratase / long-chain 3-hydroxyacyl-CoA dehydrogenase: HADHA.
Step 20: 2-trans-Dodecenoyl-CoA => Lauroyl-CoA. Lauroyl-CoA + NADP+ <=> 2-trans-Dodecenoyl-CoA + NADPH + H+ (R03856, EC 1.3.1.38). Catalysed by mitochondrial enoyl-[acyl-carrier protein] reductase / trans-2-enoyl-CoA reductase: MECR.
Step 21: Lauroyl-CoA + Acetyl-CoA => 3-Oxotetradecanoyl-CoA. Lauroyl-CoA + Acetyl-CoA <=> CoA + 3-Oxotetradecanoyl-CoA (R03858, EC 2.3.1.16). Catalysed by acetyl-CoA acyltransferase 2: ACAA2; acetyl-CoA acyltransferase: HADHB.
Step 22: 3-Oxotetradecanoyl-CoA <=> (S)-3-Hydroxytetradecanoyl-CoA. (S)-3-Hydroxytetradecanoyl-CoA + NAD+ <=> 3-Oxotetradecanoyl-CoA + NADH (R04739, EC 1.1.1.211, 1.1.1.35). Catalysed by 3-hydroxyacyl-CoA dehydrogenase: HADH; enoyl-CoA hydratase / long-chain 3-hydroxyacyl-CoA dehydrogenase: HADHA.
Step 23: (S)-3-Hydroxytetradecanoyl-CoA <=> trans-Tetradec-2-enoyl-CoA. (S)-3-Hydroxytetradecanoyl-CoA <=> trans-Tetradec-2-enoyl-CoA + H2O (R04740, EC 4.2.1.17). Catalysed by enoyl-CoA hydratase: ECHS1; enoyl-CoA hydratase / long-chain 3-hydroxyacyl-CoA dehydrogenase: HADHA.
Step 24: trans-Tetradec-2-enoyl-CoA => Tetradecanoyl-CoA. Tetradecanoyl-CoA + NADP+ <=> trans-Tetradec-2-enoyl-CoA + NADPH + H+ (R03989, EC 1.3.1.38). Catalysed by mitochondrial enoyl-[acyl-carrier protein] reductase / trans-2-enoyl-CoA reductase: MECR.
Step 25: Tetradecanoyl-CoA + Acetyl-CoA => 3-Oxopalmitoyl-CoA. Tetradecanoyl-CoA + Acetyl-CoA <=> CoA + 3-Oxopalmitoyl-CoA (R03991, EC 2.3.1.16). Catalysed by acetyl-CoA acyltransferase 2: ACAA2; acetyl-CoA acyltransferase: HADHB.
Step 26: 3-Oxopalmitoyl-CoA <=> (S)-3-Hydroxyhexadecanoyl-CoA. (S)-3-Hydroxyhexadecanoyl-CoA + NAD+ <=> 3-Oxopalmitoyl-CoA + NADH + H+ (R04737, EC 1.1.1.211, 1.1.1.35). Catalysed by 3-hydroxyacyl-CoA dehydrogenase: HADH; enoyl-CoA hydratase / long-chain 3-hydroxyacyl-CoA dehydrogenase: HADHA.
Step 27: (S)-3-Hydroxyhexadecanoyl-CoA <=> trans-Hexadec-2-enoyl-CoA. (S)-3-Hydroxyhexadecanoyl-CoA <=> trans-Hexadec-2-enoyl-CoA + H2O (R04738, EC 4.2.1.17). Catalysed by enoyl-CoA hydratase: ECHS1; enoyl-CoA hydratase / long-chain 3-hydroxyacyl-CoA dehydrogenase: HADHA.
Step 28: trans-Hexadec-2-enoyl-CoA => Palmitoyl-CoA. Palmitoyl-CoA + NADP+ <=> trans-Hexadec-2-enoyl-CoA + NADPH + H+ (R01278, EC 1.3.1.38). Catalysed by mitochondrial enoyl-[acyl-carrier protein] reductase / trans-2-enoyl-CoA reductase: MECR.

Further reactions:
* Palmitoyl-CoA => Hexadecanoic acid. Palmitoyl-CoA + H2O <=> CoA + Hexadecanoic acid (R01274, EC 3.1.2.2, 3.1.2.22). Catalysed by acyl-coenzyme A thioesterase 1/2/4: 104284102, 104284224, 104284233, 104284244, 104284255, 104295882; palmitoyl-protein thioesterase: PPT1 (104284463); acyl-coenzyme A thioesterase 7: ACOT7 (104290520).
* Malonyl-CoA + Very-long-chain acyl-CoA => Very-long-chain 3-oxoacyl-CoA. Very-long-chain acyl-CoA + Malonyl-CoA <=> Very-long-chain 3-oxoacyl-CoA + CO2 + CoA (R10825, EC 2.3.1.199). Catalysed by elongation of very long chain fatty acids protein 6: ELOVL6 (104286837); elongation of very long chain fatty acids protein 2: ELOVL2 (104285703); elongation of very long chain fatty acids protein 5: ELOVL5 (104283897); elongation of very long chain fatty acids protein 1: ELOVL1 (104286125); elongation of very long chain fatty acids protein 4: ELOVL4 (104288676), 104294602; elongation of very long chain fatty acids protein 7: ELOVL7 (104294647).
* Very-long-chain 3-oxoacyl-CoA => Very-long-chain (3R)-3-hydroxyacyl-CoA. Very-long-chain (3R)-3-hydroxyacyl-CoA + NADP+ <=> Very-long-chain 3-oxoacyl-CoA + NADPH + H+ (R10826, EC 1.1.1.330). Catalysed by 17beta-estradiol 17-dehydrogenase / very-long-chain 3-oxoacyl-CoA reductase: HSD17B12 (104295884).
* Very-long-chain (3R)-3-hydroxyacyl-CoA => Very-long-chain trans-2,3-dehydroacyl-CoA. Very-long-chain (3R)-3-hydroxyacyl-CoA <=> Very-long-chain trans-2,3-dehydroacyl-CoA + H2O (R10827, EC 4.2.1.134). Catalysed by very-long-chain (3R)-3-hydroxyacyl-CoA dehydratase: HACD1 (104288328), HACD2 (104288461), HACD3 (104288556), HACD4 (104292171).
* Very-long-chain trans-2,3-dehydroacyl-CoA => Long-chain acyl-CoA. Very-long-chain acyl-CoA + NADP+ <=> Very-long-chain trans-2,3-dehydroacyl-CoA + NADPH + H+ (R10828, EC 1.3.1.93). Catalysed by very-long-chain enoyl-CoA reductase: TECR (104286181), 104286678.
* Long-chain acyl-CoA => Long-chain fatty acid. Long-chain acyl-CoA + H2O <=> Long-chain fatty acid + CoA (R09450, EC 3.1.2.2). Catalysed by acyl-coenzyme A thioesterase 1/2/4: 104284102, 104284224, 104284233, 104284244, 104284255, 104295882; acyl-coenzyme A thioesterase 7: ACOT7.

This pathway is Fatty acid elongation - Charadrius vociferus (killdeer).
KEGG pathway cvf00062
Class: Metabolism > Lipid metabolism

Modules complete in this genome:
* Fatty acid elongation in endoplasmic reticulum (M00415)
* Fatty acid elongation in mitochondria (M00085)
